Prephenate biosynthesis in Nadsonia fulvescens var. elongata DSM 6958

Class: Metabolic intermediate biosynthesis. Proteins placed by automatic annotation (unreviewed entries).

Sub-pathway: prephenate from chorismate
Step 1 of 1: chorismate mutase (EC 5.4.99.5). Genes: NADFUDRAFT_49920 (A0A1E3PPZ4)
  chorismate = prephenate [RHEA:13897]
